Abhd17b
Organism: Mus musculus (translated from human by orthology)
Identifier: Q7M759
Protein name: Alpha/beta hydrolase domain-containing protein 17B

Regulation collected from pathway and interaction resources:
- Foxp3 (Forkhead box protein P3) regulates transcription of Abhd17b [HTRIdb; PMID 20554955]